Urea cycle in Opisthorchis viverrini

Class: Nitrogen metabolism. Proteins placed by automatic annotation (unreviewed entries).

Sub-pathway: L-ornithine and urea from L-arginine
Step 1 of 1: arginase (EC 3.5.3.1). Genes: T265_11382 (A0A074YYU4), X801_02405 (A0A1S8X4P5)
  L-arginine + H2O = urea + L-ornithine [RHEA:20569]
